Pathway: Glutathione metabolism - Pseudomonas anuradhapurensis
KEGG pathway panh00480
Organism: Pseudomonas anuradhapurensis (Prokaryotes > Bacteria > other Gammaproteobacteria > Pseudomonas)
Genes are placed on KEGG's reference pathway by orthology. The organism may not use every step.
Class: Metabolism > Metabolism of other amino acids

## Glutathione biosynthesis, glutamate => glutathione (module M00118, complete in this genome)
Step 1: L-Glutamate => gamma-L-Glutamyl-L-cysteine. ATP + L-Glutamate + L-Cysteine <=> ADP + Orthophosphate + gamma-L-Glutamyl-L-cysteine (R00894, EC 6.3.2.2). Catalysed by glutamate---cysteine ligase: gshA (HU763_001115); glutamate---cysteine ligase / carboxylate-amine ligase: HU763_012445.
Step 2: gamma-L-Glutamyl-L-cysteine => Glutathione. ATP + gamma-L-Glutamyl-L-cysteine + Glycine <=> ADP + Orthophosphate + Glutathione (R00497, EC 6.3.2.3). Catalysed by glutathione synthase: gshB (HU763_022390).

## Further reactions
- 5-Oxoproline => L-Glutamate. ATP + 5-Oxoproline + 2 H2O <=> ADP + Orthophosphate + L-Glutamate (R00251, EC 3.5.2.9). Catalysed by 5-oxoprolinase (ATP-hydrolysing) subunit A: HU763_017890; 5-oxoprolinase (ATP-hydrolysing) subunit B: pxpB (HU763_017885); 5-oxoprolinase (ATP-hydrolysing) subunit C: HU763_017880.
- NADPH + Glutathione disulfide => NADP+ + Glutathione. 2 Glutathione + NADP+ <=> Glutathione disulfide + NADPH + H+ (R00115, EC 1.8.1.7). Catalysed by glutathione reductase (NADPH): gorA (HU763_015075).
- Glutathione => Glutathione disulfide. Hydrogen peroxide + 2 Glutathione <=> Glutathione disulfide + 2 H2O (R00274, EC 1.11.1.9). Catalysed by glutathione peroxidase: HU763_004120, HU763_006370, HU763_007520.
- Glutathione => Cys-Gly + L-Glutamate. Glutathione + H2O <=> Cys-Gly + L-Glutamate (R00494, EC 3.4.19.13). Catalysed by gamma-glutamyltranspeptidase / glutathione hydrolase: ggt (HU763_013225), ggt (HU763_020740).
- Cys-Gly => Glycine + L-Cysteine. Cys-Gly + H2O <=> L-Cysteine + Glycine (R00899, EC 3.4.11.1, 3.4.11.2). Catalysed by leucyl aminopeptidase: HU763_004945; aminopeptidase N: pepN (HU763_008165).
- Glutathione + L-Amino acid => (5-L-Glutamyl)-L-amino acid + Cys-Gly. Glutathione + L-Amino acid <=> Cys-Gly + (5-L-Glutamyl)-L-amino acid (R01262, EC 2.3.2.2). Catalysed by gamma-glutamyltranspeptidase / glutathione hydrolase: ggt.
- RX + Glutathione => R-S-Glutathione. RX + Glutathione <=> Halide + R-S-Glutathione (R03522, EC 2.5.1.18). Catalysed by glutathione S-transferase: HU763_000780, HU763_007275, HU763_007580, HU763_014055, HU763_014545, HU763_018710, HU763_020020, HU763_010505.
- R-S-Glutathione => R-S-Cysteinylglycine + L-Glutamate. R-S-Glutathione + H2O <=> R-S-Cysteinylglycine + L-Glutamate (R03916, EC 2.3.2.2). Catalysed by gamma-glutamyltranspeptidase / glutathione hydrolase: ggt.
- R-S-Cysteinylglycine => S-Substituted L-cysteine + Glycine. R-S-Cysteinylglycine + H2O <=> S-Substituted L-cysteine + Glycine (R04951, EC 3.4.11.1, 3.4.11.2). Catalysed by leucyl aminopeptidase: HU763_004945; aminopeptidase N: pepN.
- Glutathione <=> Cys-Gly + 5-Oxoproline (R11861, EC 4.3.2.7). Catalysed by glutathione-specific gamma-glutamylcyclotransferase: HU763_014080, HU763_023625.
- NADP+ => NADPH. Isocitrate + NADP+ <=> 2-Oxoglutarate + CO2 + NADPH + H+ (R00267, EC 1.1.1.42). Catalysed by isocitrate dehydrogenase: icd (HU763_015410), HU763_015415.
- NADP+ => NADPH. 6-Phospho-D-gluconate + NADP+ <=> D-Ribulose 5-phosphate + CO2 + NADPH + H+ (R01528, EC 1.1.1.44). Catalysed by 6-phosphogluconate dehydrogenase: gnd (HU763_015555).
- NADP+ => NADPH. 6-Phospho-D-gluconate + NADP+ <=> 6-Phospho-2-dehydro-D-gluconate + NADPH + H+ (R02034, EC 1.1.1.43). Catalysed by phosphogluconate 2-dehydrogenase: HU763_012730.
- NADP+ => NADPH. beta-D-Glucose 6-phosphate + NADP+ <=> D-Glucono-1,5-lactone 6-phosphate + NADPH + H+ (R02736, EC 1.1.1.363, 1.1.1.49). Catalysed by glucose-6-phosphate 1-dehydrogenase: zwf (HU763_005140), zwf (HU763_015550), zwf (HU763_024340).
- L-Ornithine => Putrescine. L-Ornithine <=> Putrescine + CO2 (R00670, EC 4.1.1.17). Catalysed by ornithine decarboxylase: HU763_004560.

## Modules complete in this genome
- Glutathione biosynthesis, glutamate => glutathione (M00118)
